Pathway: Flagellar assembly - Roseovarius phycicola
KEGG pathway rphc02040
Organism: Roseovarius phycicola (Prokaryotes > Bacteria > Alphaproteobacteria > Roseovarius)
Projected from a reference pathway through KEGG orthologs, so not all of it need apply to this organism.
Only part of this genome's gene assignments is listed here.
Class: Cellular Processes > Cell motility

Genes:
  flgC (RZ517_01260): flagellar basal-body rod protein FlgC [K02388]
  RZ517_01310: flagellar hook capping FlgD N-terminal domain-containing protein [K02389]
  flgG (RZ517_01240): flagellar basal-body rod protein FlgG [K02392]
  flgH (RZ517_01230): flagellar L-ring protein FlgH [K02393]
  flgK (RZ517_01145): flagellar hook-associated protein 1 [K02396]
  flhA (RZ517_01205): flagellar biosynthesis protein FlhA [K02400]
  RZ517_01290: flagellin [K02406]
  fliE (RZ517_01255): flagellar hook-basal body complex protein FliE [K02408]
  fliF (RZ517_01175): flagellar M-ring protein FliF [K02409]
  RZ517_11685: FliG C-terminal domain-containing protein [K02410]
  RZ517_01270: FliI/YscN family ATPase [K02412; EC 7.4.2.8]
  RZ517_01180: flagellar basal body-associated FliL family protein [K02415]
  RZ517_01225: flagellar basal body-associated FliL family protein [K02415]
  fliP (RZ517_01160): flagellar biosynthesis protein FliP [K02419]
  RZ517_01250: flagellar biosynthetic protein FliQ [K02420]
  motA (RZ517_01195): chemotaxis protein MotA [K02556]
  rpoD (RZ517_13930): RNA polymerase primary sigma factor [K03086]
